A KEGG organism pathway
Organism: Paracoccus sediminicola (Prokaryotes > Bacteria > Alphaproteobacteria > Paracoccus)
Derived from the reference map by orthology, which does not show that the pathway is active here.
Only part of this genome's gene assignments is listed here.

[Reactions]
3-Oxo-OPC8-CoA => OPC6-CoA. OPC6-CoA + Acetyl-CoA <=> CoA + 3-Oxo-OPC8-CoA (R07891, EC 2.3.1.16). Catalysed by acetyl-CoA acyltransferase: PAF18_11795.
3-Oxo-OPC6-CoA => OPC4-CoA. OPC4-CoA + Acetyl-CoA <=> CoA + 3-Oxo-OPC6-CoA (R07895, EC 2.3.1.16). Catalysed by acetyl-CoA acyltransferase: PAF18_11795.
3-Oxo-OPC4-CoA => (+)-7-Isojasmonic acid CoA. (+)-7-Isojasmonic acid CoA + Acetyl-CoA <=> CoA + 3-Oxo-OPC4-CoA (R07899, EC 2.3.1.16). Catalysed by acetyl-CoA acyltransferase: PAF18_11795.

The pathway described above: alpha-Linolenic acid metabolism - Paracoccus sediminicola
KEGG pathway pdim00592
Class: Metabolism > Lipid metabolism
